MapMan bin: Solute transport > carrier-mediated transport > ZIP family > metal cation transporter (ZTP-type)
Species: Cyanidioschyzon merolae
Database: MapMan bin assignment (Mercator4 X4, Ensembl Plants 39)
Identifier: 24.2.11.4
Parent bin: Solute transport > carrier-mediated transport > ZIP family

Genes assigned to this bin (1):
- CYME_CMQ444C (similar to zinc transporter ZupT)
